# Styrene degradation - Xanthomonas citri subsp. citri 306
KEGG pathway xac00643
Organism: Xanthomonas citri subsp. citri 306 (Prokaryotes > Bacteria > other Gammaproteobacteria > Xanthomonas)
Derived from the reference map by orthology, which does not show that the pathway is active here.
Class: Metabolism > Xenobiotics biodegradation and metabolism

[Reactions]
  Homogentisate => 4-Maleylacetoacetate. Homogentisate + Oxygen <=> 4-Maleylacetoacetate (R02519, EC 1.13.11.5). Catalysed by homogentisate 1,2-dioxygenase: hmgA (XAC0454).
  4-Maleylacetoacetate <=> 4-Fumarylacetoacetate (R03181, EC 5.2.1.2). Catalysed by maleylacetoacetate isomerase: uptB (XAC3608).
  4-Fumarylacetoacetate => Fumarate + Acetoacetate. Acetoacetate + Fumarate <=> 4-Fumarylacetoacetate + H2O (R01364, EC 3.7.1.2). Catalysed by fumarylacetoacetate (FAA) hydrolase: uptA (XAC3609).
  Acrylic acid => Propenoyl-CoA. Acetyl-CoA + Acrylic acid <=> Acetate + Propenoyl-CoA (R05509, EC 2.8.3.12). Catalysed by glutaconate CoA-transferase, subunit A: gctA (XAC0364); glutaconate CoA-transferase, subunit B: gctB (XAC0365).
  Acrylamide => Acrylic acid. Acrylic acid + Ammonia <=> Acrylamide + H2O (R05551, EC 3.5.1.4). Catalysed by amidase: gatAX (XAC1002).
  2-Phenylacetamide => Phenylacetic acid. 2-Phenylacetamide + H2O <=> Phenylacetic acid + Ammonia (R02540, EC 3.5.1.4). Catalysed by amidase: gatAX.

[Compounds on the reference map, across all species]
Fumarate; Acetoacetate; (S)-Lactate; Acrylic acid; Homogentisate; 2-Hydroxy-2,4-pentadienoate; Phenylacetaldehyde; Lactoyl-CoA; Propenoyl-CoA; 4-Maleylacetoacetate; 4-Fumarylacetoacetate; Acrylamide; Acrylonitrile; 2-Phenylacetamide; 3-Hydroxyphenylacetate; 2-Hydroxyphenylacetate; Styrene; Styrene-cis-2,3-dihydrodiol; 3-Vinylcatechol; Phenylacetic acid; 2-Hydroxy-6-oxoocta-2,4,7-trienoate; Phenylacetonitrile; (Z)-Phenylacetaldehyde oxime; (S)-2-Phenyloxirane

[Related pathways]
  Citrate cycle (TCA cycle); Phenylalanine metabolism; Benzoate degradation; Pyruvate metabolism; Propanoate metabolism
